EMBL GEMs Fervidobacterium nodosum Rt17 B1: Folate Metabolism
Organism: Fervidobacterium nodosum Rt17 B1
13 reactions and 9 genes.
The model file names no subsystems; reactions are grouped by the subsystem or pathway that their identifiers have in BiGG, VMH, KEGG or MetaCyc, so a group may be only a fragment of its pathway.

1. Alkaline phosphatase  Dihydroneopterin (AKP1), EC 3.1.3.1
   2-Amino-4-hydroxy-6-(erythro-1,2,3-trihydroxypropyl)dihydropteridine triphosphate + 3 H2O → Dihydroneopterin + 2 H+ + 3 Phosphate  (cytosol)
   Genes: WP_011993925.1

2. Formimidoyltransferase cyclodeaminase reversible (FTCD), EC 4.3.1.4
   2 H+ + 5forthf c → 5,10-Methenyltetrahydrofolate + Ammonium  (cytosol)
   Genes: WP_011994070.1

3. Methenyltetrahydrofolate cyclohydrolase (MTHFC), EC 3.5.4.9
   H2O + 5,10-Methenyltetrahydrofolate ⇌ 10-Formyltetrahydrofolate + H+  (cytosol)
   Genes: WP_011994494.1

4. Methylenetetrahydrofolate dehydrogenase (NADP) (MTHFD), EC 1.5.1.5
   5,10-Methylenetetrahydrofolate + Nicotinamide adenine dinucleotide phosphate ⇌ 5,10-Methenyltetrahydrofolate + Nicotinamide adenine dinucleotide phosphate - reduced  (cytosol)
   Genes: WP_011994494.1

5. Tetrahydrofolate aminomethyltransferase (THFAT), EC 2.1.2.10
   H2O + 5,10-Methenyltetrahydrofolate → 5-Formyltetrahydrofolate + H+  (cytosol)

6. 5-Formyltetrahydrofolate (GLUFT), EC 2.1.2.5
   5-Formyltetrahydrofolate + L-Glutamate + H+ → 5,6,7,8-Tetrahydrofolate + N-Formyl-L-glutamate  (cytosol)
   Genes: WP_011993977.1

7. Formate-tetrahydrofolate ligase (FTHFLi), EC 6.3.4.3
   ATP + Formate + 5,6,7,8-Tetrahydrofolate → 10-Formyltetrahydrofolate + ADP + Phosphate  (cytosol)
   Genes: WP_011994240.1

8. Formimidoyltransferase cyclodeaminase (GLUFORT), EC 4.3.1.4
   L-Glutamate + 5forthf c ⇌ H+ + 5,6,7,8-Tetrahydrofolate + N-Formimidoyl-L-glutamate  (cytosol)
   Genes: WP_011993977.1

9. Glycolaldehyde dehydrogenase (GCALDD), EC 1.2.1.21
   Glycolaldehyde + H2O + Nicotinamide adenine dinucleotide → Glycolate + 2 H+ + Nicotinamide adenine dinucleotide - reduced  (cytosol)

10. 2-amino-4-hydroxy-6-hydroxymethyldihydropteridine diphosphokinase (HPPK)
   ATP + 2 Amino 4 hydroxy 6 hydroxymethyl 7 8 dihydropteridine → AMP + H+ + 2 Amino 4 hydroxy 6 hydroxymethyl 7 8 dihydropteridine diphosphate  (cytosol)
   Genes: WP_011994878.1

11. Dihydropteroate synthase (FOLD3), EC 2.5.1.15
   4-Aminobenzoate + 2 Amino 4 hydroxy 6 hydroxymethyl 7 8 dihydropteridine diphosphate → Dihydropteroate + Diphosphate  (cytosol)
   Genes: WP_011993288.1

12. 5,10-methylenetetrahydrofolate reductase (NADH) (MTHFR2), EC 1.5.1.20
   2 H+ + 5,10-Methylenetetrahydrofolate + Nicotinamide adenine dinucleotide - reduced → 5-Methyltetrahydrofolate + Nicotinamide adenine dinucleotide  (cytosol)
   Genes: WP_011994724.1

13. 5 10 methylenetetrahydrofolatereductase  NADPH (MTHFR3), EC 1.5.1.20
   2 H+ + 5,10-Methylenetetrahydrofolate + Nicotinamide adenine dinucleotide phosphate - reduced → 5-Methyltetrahydrofolate + Nicotinamide adenine dinucleotide phosphate  (cytosol)
   Genes: WP_011994435.1